Methionine biosynthesis in Dongshaea marina DM2

Genome GCF_003072645.1 (Gammaproteobacteria); 4 of 10 orthologous groups present.

- ThrA, Homoserine dehydrogenase (COG0460; EC 1.1.1.3): DB847_RS16960 (WP_108651766.1, 814 aa), DB847_RS22240 (WP_108652631.1, 317 aa)
- MetA, Homoserine O-succinyltransferase (COG1897; EC 2.3.1.46): DB847_RS03875 (WP_108649535.1, 314 aa), DB847_RS22235 (WP_108652630.1, 274 aa)
- MetC, Cystathionine gamma-synthase (COG0626; EC 2.5.1.48): DB847_RS08650 (WP_108652938.1, 597 aa), DB847_RS10965 (WP_108650716.1, 404 aa)
- MetK, S-adenosylmethionine synthetase (COG0192; EC 2.5.1.6): DB847_RS16630 (WP_108651709.1, 383 aa)
Not found in this genome: MET2 (COG2021), MET17 (COG2873), MetE (COG0620), MetH1 (COG0646), MetH2 (COG1410), MetK2 (COG1812)
